Protein homeostasis > ubiquitin-proteasome system > N-degron pathways > Arg/N-degron pathway > N-terminal modification > arginyl-tRNA-protein transferase (ATE)
Eucalyptus grandis, MapMan bin assignment (PLAZA 5.0)

Identifier: 19.2.1.2.1.2
Parent bin: Protein homeostasis > ubiquitin-proteasome system > N-degron pathways > Arg/N-degron pathway > N-terminal modification

Genes assigned to this bin (5):
LOC104421101, LOC104421097, LOC104421102, LOC104421099, LOC104421098
